Organism: Geobacillus genomosp. 3. Proteins placed by automatic annotation (unreviewed entries).

Other members. Genes: M493_09640 (S5ZD87)

Pathway: nitrate reduction (assimilation) (nitrogen metabolism) in Geobacillus genomosp. 3.
